snRNP Assembly

Organism: Sus scrofa
Source: Reactome R-SSC-191859; GO: spliceosomal snRNP assembly (GO:0000387)

Inferred computationally, by protein orthology, from the curated human pathway; names of forms and residue numbers follow that pathway's proteins.

Parent pathway: Non-coding RNA Metabolism

PMID: 15130578

Steps, following the curated links (steps without a link are placed after those that make their inputs):

(1) snRNA Cap hypermethylation
Equation: Spliceosomal m7G capped snRNAs with SMN:SM protein complex bound -> Spliceosomal m3G capped snRNAs with SMN:SM protein complex bound
Takes place in: cytosol
Catalysed by: TGS1, RNA methyltransferase activity (EC 2.1.1)
Where:
  Spliceosomal m7G capped snRNAs with SMN:SM protein complex bound = complex of SMN:SM protein complex, m7G capped Spliceosomal snRNA
  SMN:SM protein complex = complex of snRNP Sm core complex, SMN complex
  snRNP Sm core complex = complex of SNRPG, 2xMe-SNRPD1, SNRPE, SNRPF, SNRPD2, 2xMe-SNRPD3, 2xMe-SNRPB
  2xMe-SNRPD1: with 2 x monomethylated residue
  2xMe-SNRPD3: with 2 x monomethylated residue
  2xMe-SNRPB: with symmetric dimethyl-L-arginine at 108, symmetric dimethyl-L-arginine at 112
  SMN complex = complex of 2 GEMIN2, 2 GEMIN5, GEMIN8, 2 GEMIN6, 2 GEMIN7, 2 DDX20, 2 Ghost homologue of SMN1, 2 GEMIN4
  m7G capped Spliceosomal snRNA = complex of m7G cap, Ghost homologue of Spliceosome snRNAs
  m7G cap = 7-methylguanine
  Spliceosomal m3G capped snRNAs with SMN:SM protein complex bound = complex of SMN:SM protein complex, m3G capped Spliceosomal snRNA
  m3G capped Spliceosomal snRNA = complex of m3G cap, Ghost homologue of Spliceosome snRNAs
  m3G cap = 3-methylguanine
PMID: 2944599, 11983179, 12776181, 8196654
Leads to: step 2

(2) snRNP:Snurportin complex formation
Equation: SNUPN + Spliceosomal m3G capped snRNAs with SMN:SM protein complex bound -> Spliceosomal m3G capped snRNA:SMN:SM:Snurportin complex
Takes place in: cytosol
Where:
  Spliceosomal m3G capped snRNA:SMN:SM:Snurportin complex = complex of SNUPN, SMN:SM protein complex, m3G capped Spliceosomal snRNA
PMID: 12095920, 12776181, 9670026
Leads to: step 3

(3) snRNP nuclear import and release
Equation: Spliceosomal m3G capped snRNA:SMN:SM:Snurportin complex [cytosol] -> SNUPN [cytosol] + SMN complex [nucleoplasm] + Spliceosomal m3G capped snRNA loaded with the SM complex [nucleoplasm]
Activated by: Nuclear Pore Complex (NPC) [nuclear envelope]
Where:
  Spliceosomal m3G capped snRNA loaded with the SM complex = complex of m3G capped Spliceosomal snRNA, snRNP Sm core complex
  Nuclear Pore Complex (NPC) = complex of 8 NUP98-4, 32 NDC1, 8 NUP214, 8 RANBP2 (RGPD4), 32 Nup62 Complex, 16 SEH1L-2, 48 RAE1, 32 Nup93 complex, 8 AAAS(1-546), 32 Nup107-160 complex, 32 NUP50, 16 NUP42, 16 NUP188, 8 NUP153, 32 NUP88, 16 NUP210, 16 POM121, 16 TPR
  Nup62 Complex = complex of NUP54, NUP58-1, NUP62
  Nup93 complex = complex of NUP93, NUP205, NUP35, NUP155
  Nup107-160 complex = complex of NUP160, NUP85, NUP133, NUP98-5, NUP37, NUP43, SEC13, NUP107, SEH1L-1
  POM121 = any of Homologues of POM121, POM121C(1-1229)
  Homologues of POM121 = any of POM121C(1-1249), NPAP1, A0A8W4F7V8, A0A8W4FF30, LOC110258677, A0A8W4FJ50, LOC100627016, F1SRM6
PMID: 10531003

(4) Loading and methylation of Sm proteins onto SMN Complexes
Equation: SNRPG + SNRPD1 + SNRPE + SNRPB + SNRPF + SNRPD2 + SAM + 2xMe-SNRPD3 + SMN complex -> SMN:SM protein complex
Takes place in: cytosol
Catalysed by: Methylosome, protein-arginine N-methyltransferase activity (EC 2.1.1)
Where:
  SAM = S-adenosyl-L-methionine zwitterion
  Methylosome = complex of CLNS1A, PRMT5, WDR77
PMID: 11720283, 9323129, 10725331, 10747894, 11714716, 12065586, 10601333, 11748230, 11715014, 10851237, 9323130

Participating genes (55): A0A8W4F7V8, A0A8W4FF30, A0A8W4FJ50, AAAS, CLNS1A, DDX20, F1SRM6, GEMIN2, GEMIN4, GEMIN5, GEMIN6, GEMIN7, GEMIN8, LOC100627016, LOC110258677, NDC1, NPAP1, NUP107, NUP133, NUP153, NUP155, NUP160, NUP188, NUP205, NUP210, NUP214, NUP35, NUP37, NUP42, NUP43, NUP50, NUP54, NUP58, NUP62, NUP85, NUP88, NUP93, NUP98, POM121C, PRMT5, RAE1, RGPD4, SEC13, SEH1L, SNRPB, SNRPD1, SNRPD2, SNRPD3, SNRPE, SNRPF, SNRPG, SNUPN, TGS1, TPR, WDR77